# Carbon fixation pathways in prokaryotes - Bartonella machadoae
KEGG pathway bmac00720
Organism: Bartonella machadoae (Prokaryotes > Bacteria > Alphaproteobacteria > Bartonella)
Projected from a reference pathway through KEGG orthologs, so not all of it need apply to this organism.
Class: Metabolism > Energy metabolism

[Reductive citrate cycle (Arnon-Buchanan cycle) (module M00173, partly present)]
Step 1: Acetyl-CoA => Pyruvate. Reaction R01196 or R10866. No gene is listed for this step.
Step 2: Pyruvate => Phosphoenolpyruvate. ATP + Pyruvate + Orthophosphate <=> AMP + Phosphoenolpyruvate + Diphosphate (R00206, EC 2.7.9.1). Catalysed by pyruvate, orthophosphate dikinase: ppdK (LNM86_03295).
Step 3: Phosphoenolpyruvate => Oxaloacetate. Reaction R00345. No gene is listed for this step.
Step 4: Oxaloacetate => (S)-Malate. (S)-Malate + NAD+ <=> Oxaloacetate + NADH + H+ (R00342, EC 1.1.1.37). Catalysed by malate dehydrogenase: mdh (LNM86_11995).
Step 5: (S)-Malate <=> Fumarate. (S)-Malate <=> Fumarate + H2O (R01082, EC 4.2.1.2). Catalysed by fumarate hydratase, class II: fumC (LNM86_09305).
Step 6: Fumarate <=> Succinate. Quinone + Succinate <=> Hydroquinone + Fumarate (R02164, EC 1.3.5.1). Catalysed by succinate dehydrogenase flavoprotein subunit: sdhA (LNM86_11355); succinate dehydrogenase iron-sulfur subunit: LNM86_11350; succinate dehydrogenase cytochrome b subunit: sdhC (LNM86_11365); succinate dehydrogenase membrane anchor subunit: sdhD (LNM86_11360).
Step 7: Succinate => Succinyl-CoA. ATP + Succinate + CoA <=> ADP + Orthophosphate + Succinyl-CoA (R00405, EC 6.2.1.5). Catalysed by succinyl-CoA synthetase alpha subunit: sucD (LNM86_11985); succinyl-CoA synthetase beta subunit: sucC (LNM86_11990).
Step 8: Succinyl-CoA => 2-Oxoglutarate. Reaction R01197. No gene is listed for this step.
Step 9: 2-Oxoglutarate => Isocitrate. Isocitrate + NADP+ <=> 2-Oxoglutarate + CO2 + NADPH + H+ (R00267, EC 1.1.1.42). Catalysed by isocitrate dehydrogenase: LNM86_05050.
Step 10: Isocitrate => cis-Aconitate. Isocitrate <=> cis-Aconitate + H2O (R01900, EC 4.2.1.3). Catalysed by aconitate hydratase A / 2-methylisocitrate dehydratase: acnA (LNM86_12715).
Step 11: cis-Aconitate => Citrate. Citrate <=> cis-Aconitate + H2O (R01325, EC 4.2.1.3). Catalysed by aconitate hydratase A / 2-methylisocitrate dehydratase: acnA.
Step 12: Citrate => (3S)-Citryl-CoA. Reaction R01322. No gene is listed for this step.
Step 13: (3S)-Citryl-CoA => Oxaloacetate + Acetyl-CoA. Reaction R00354. No gene is listed for this step.

[Further reactions]
* Acetyl-CoA => Malonyl-CoA. ATP + Acetyl-CoA + HCO3- <=> ADP + Orthophosphate + Malonyl-CoA (R00742, EC 6.4.1.2). Catalysed by acetyl-CoA carboxylase, biotin carboxylase subunit: accC (LNM86_06690); acetyl-CoA carboxylase carboxyl transferase subunit alpha: LNM86_11890; acetyl-CoA carboxylase carboxyl transferase subunit beta: accD (LNM86_12235); acetyl-CoA carboxylase biotin carboxyl carrier protein: accB (LNM86_06695).
* Formate + Tetrahydrofolate => 10-Formyltetrahydrofolate. Tetrahydrofolate + Formate + ATP <=> ADP + Orthophosphate + 10-Formyltetrahydrofolate (R00943, EC 6.3.4.3). Catalysed by formate--tetrahydrofolate ligase: LNM86_00080.
* 10-Formyltetrahydrofolate => 5,10-Methenyltetrahydrofolate. 5,10-Methenyltetrahydrofolate + H2O <=> 10-Formyltetrahydrofolate + H+ (R01655, EC 3.5.4.9). Catalysed by methylenetetrahydrofolate dehydrogenase (NADP+) / methenyltetrahydrofolate cyclohydrolase: folD (LNM86_01950).
* 5,10-Methenyltetrahydrofolate => 5,10-Methylenetetrahydrofolate. 5,10-Methylenetetrahydrofolate + NADP+ <=> 5,10-Methenyltetrahydrofolate + NADPH (R01220, EC 1.5.1.5). Catalysed by methylenetetrahydrofolate dehydrogenase (NADP+) / methenyltetrahydrofolate cyclohydrolase: folD.
